Organism: Methylotuvimicrobium buryatense. Proteins placed by automatic annotation (unreviewed entries).

Sub-pathway: L-tryptophan from chorismate
Step 1 of 5: anthranilate synthase (EC 4.1.3.27). Genes: trpE (EQU24_00845, A0A4P9USW7)
  chorismate + L-glutamine = anthranilate + pyruvate + L-glutamate + H(+) [RHEA:21732]
Step 2 of 5: anthranilate phosphoribosyltransferase (EC 2.4.2.18). Genes: trpD (EQU24_00835, A0A4P9UKE7)
  N-(5-phospho-beta-D-ribosyl)anthranilate + diphosphate = 5-phospho-alpha-D-ribose 1-diphosphate + anthranilate [RHEA:11768]
Step 3 of 5: phosphoribosylanthranilate isomerase (EC 5.3.1.24). Genes: trpF (EQU24_13215, A0A4P9UP97)
  N-(5-phospho-beta-D-ribosyl)anthranilate = 1-(2-carboxyphenylamino)-1-deoxy-D-ribulose 5-phosphate [RHEA:21540]
Step 4 of 5: indole-3-glycerol-phosphate synthase (EC 4.1.1.48). Genes: trpC (EQU24_00830, A0A4P9UIK3)
  1-(2-carboxyphenylamino)-1-deoxy-D-ribulose 5-phosphate + H(+) = (1S,2R)-1-C-(indol-3-yl)glycerol 3-phosphate + CO2 + H2O [RHEA:23476]
Step 5 of 5: tryptophan synthase (EC 4.2.1.20). Genes: trpB (EQU24_13210, A0A4P9UTP3), trpA (EQU24_13205, A0A4V1IJZ1)
  (1S,2R)-1-C-(indol-3-yl)glycerol 3-phosphate + L-serine = D-glyceraldehyde 3-phosphate + L-tryptophan + H2O [RHEA:10532]

Pathway: L-tryptophan biosynthesis (amino-acid biosynthesis) in Methylotuvimicrobium buryatense.
